Pathway: Vitamin B6 metabolism - Sphingobium phenoxybenzoativorans
KEGG pathway spph00750
Organism: Sphingobium phenoxybenzoativorans (Prokaryotes > Bacteria > Alphaproteobacteria > Sphingobium)
Derived from the reference map by orthology, which does not show that the pathway is active here.
Only part of this genome's gene assignments is listed here.
Class: Metabolism > Metabolism of cofactors and vitamins

## Pyridoxal phosphate biosynthesis, erythrose-4P => pyridoxal-P (module M00124, partly present)
1) D-Erythrose 4-phosphate <=> 4-Phospho-D-erythronate. Reaction R01825.
2) 4-Phospho-D-erythronate <=> 2-Oxo-3-hydroxy-4-phosphobutanoate. Reaction R04210.
3) 2-Oxo-3-hydroxy-4-phosphobutanoate <=> O-Phospho-4-hydroxy-L-threonine. O-Phospho-4-hydroxy-L-threonine + 2-Oxoglutarate <=> 2-Oxo-3-hydroxy-4-phosphobutanoate + L-Glutamate (R05085, EC 2.6.1.52). Catalysed by phosphoserine aminotransferase: KFK14_17270.
4) O-Phospho-4-hydroxy-L-threonine => 2-Amino-3-oxo-4-phosphonooxybutyrate. O-Phospho-4-hydroxy-L-threonine + NAD+ <=> 2-Amino-3-oxo-4-phosphonooxybutyrate + NADH + H+ (R05681, EC 1.1.1.262). Catalysed by 4-hydroxythreonine-4-phosphate dehydrogenase: pdxA (KFK14_08665).
5) 2-Amino-3-oxo-4-phosphonooxybutyrate => 3-Amino-2-oxopropyl phosphate. 2-Amino-3-oxo-4-phosphonooxybutyrate <=> 3-Amino-2-oxopropyl phosphate + CO2 (R07406, EC 1.1.1.262). Catalysed by 4-hydroxythreonine-4-phosphate dehydrogenase: pdxA.
6) 3-Amino-2-oxopropyl phosphate => Pyridoxine phosphate. 3-Amino-2-oxopropyl phosphate + 1-Deoxy-D-xylulose 5-phosphate <=> Pyridoxine phosphate + Orthophosphate + 2 H2O (R05838, EC 2.6.99.2). Catalysed by pyridoxine 5-phosphate synthase: KFK14_16755.
7) Pyridoxine phosphate => Pyridoxal phosphate. Pyridoxine phosphate + Oxygen <=> Hydrogen peroxide + Pyridoxal phosphate (R00278, EC 1.4.3.5). Catalysed by pyridoxamine 5'-phosphate oxidase: pdxH (KFK14_16320).

## Further reactions
O-Phospho-4-hydroxy-L-threonine => 4-Hydroxy-L-threonine. O-Phospho-4-hydroxy-L-threonine + H2O <=> 4-Hydroxy-L-threonine + Orthophosphate (R05086, EC 4.2.3.1). Catalysed by threonine synthase: KFK14_16705.
4-Pyridoxolactone => 4-Pyridoxate. 4-Pyridoxolactone + H2O <=> 4-Pyridoxate (R02992, EC 3.1.1.27). Catalysed by 4-pyridoxolactonase: KFK14_04440.
Pyridoxine <=> Pyridoxal. Pyridoxine + Oxygen <=> Pyridoxal + Hydrogen peroxide (R01711, EC 1.4.3.5). Catalysed by pyridoxamine 5'-phosphate oxidase: pdxH.
Pyridoxamine phosphate => Pyridoxal phosphate. Pyridoxamine phosphate + H2O + Oxygen <=> Pyridoxal phosphate + Ammonia + Hydrogen peroxide (R00277, EC 1.4.3.5). Catalysed by pyridoxamine 5'-phosphate oxidase: pdxH.
Pyridoxamine <=> Pyridoxal. Pyridoxamine + H2O + Oxygen <=> Pyridoxal + Ammonia + Hydrogen peroxide (R01710, EC 1.4.3.5). Catalysed by pyridoxamine 5'-phosphate oxidase: pdxH.
